# Ubiquinone and other terpenoid-quinone biosynthesis - Christiangramia flava
KEGG pathway gfl00130
Organism: Christiangramia flava (Prokaryotes > Bacteria > Bacteroidota > Christiangramia)
Derived from the reference map by orthology, which does not show that the pathway is active here.
Class: Metabolism > Metabolism of cofactors and vitamins

Ubiquinone (UQ), also called coenzyme Q, and plastoquinone (PQ) are electron carriers in oxidative phosphorylation and photosynthesis, respectively. The quinoid nucleus of ubiquinone is derived from the shikimate pathway; 4-hydroxybenzoate is directly formed from chorismate in bacteria, while it can be formed from either chorismate or tyrosine in yeast. The following biosynthesis of terpenoid moiety involves reactions of prenylation, decarboxylation, and three hydroxylations alternating with three methylations. The order of these reactions are somewhat different between bacteria and yeast. Phylloquinone (vitamin K1), menaquinone (vitamin K2), and tocopherol (vitamin E) are fat-soluble vitamins. Phylloquinone is a compound present in all photosynthetic plants serving as a cofactor for photosystem I-mediated electron transport. Menaquinone is an obligatory component of the electron-transfer pathway in bacteria.

Menaquinone biosynthesis, chorismate (+ polyprenyl-PP) => menaquinol (module M00116, partly present):
(1) Chorismate <=> Isochorismate (R01717, EC 5.4.4.2). Catalysed by isochorismate synthase: GRFL_0141.
(2) Isochorismate => 2-Succinyl-5-enolpyruvyl-6-hydroxy-3-cyclohexene-1-carboxylate. Isochorismate + 2-Oxoglutarate <=> 2-Succinyl-5-enolpyruvyl-6-hydroxy-3-cyclohexene-1-carboxylate + CO2 (R08165, EC 2.2.1.9). Catalysed by 2-succinyl-5-enolpyruvyl-6-hydroxy-3-cyclohexene-1-carboxylate synthase: GRFL_0140.
(3) 2-Succinyl-5-enolpyruvyl-6-hydroxy-3-cyclohexene-1-carboxylate => (1R,6R)-6-Hydroxy-2-succinylcyclohexa-2,4-diene-1-carboxylate. Reaction R08166. No gene is listed for this step.
(4) (1R,6R)-6-Hydroxy-2-succinylcyclohexa-2,4-diene-1-carboxylate => 2-Succinylbenzoate. 2-Succinylbenzoate + H2O <=> (1R,6R)-6-Hydroxy-2-succinylcyclohexa-2,4-diene-1-carboxylate (R04031, EC 4.2.1.113). Catalysed by o-succinylbenzoate synthase: GRFL_2504.
(5) 2-Succinylbenzoate => 2-Succinylbenzoyl-CoA. ATP + 2-Succinylbenzoate + CoA <=> AMP + Diphosphate + 2-Succinylbenzoyl-CoA (R04030, EC 6.2.1.26). Catalysed by o-succinylbenzoate---CoA ligase: GRFL_2506.
(6) 2-Succinylbenzoyl-CoA <=> 1,4-Dihydroxy-2-naphthoyl-CoA. 2-Succinylbenzoyl-CoA <=> 1,4-Dihydroxy-2-naphthoyl-CoA + H2O (R07263, EC 4.1.3.36). Catalysed by naphthoate synthase: GRFL_0133.
(7) 1,4-Dihydroxy-2-naphthoyl-CoA => 1,4-Dihydroxy-2-naphthoate. 1,4-Dihydroxy-2-naphthoyl-CoA + H2O <=> 1,4-Dihydroxy-2-naphthoate + CoA (R07262, EC 3.1.2.28). Catalysed by 1,4-dihydroxy-2-naphthoyl-CoA hydrolase: GRFL_0142.
(8) 1,4-Dihydroxy-2-naphthoate + all-trans-Polyprenyl diphosphate => Demethylmenaquinol. all-trans-Polyprenyl diphosphate + 1,4-Dihydroxy-2-naphthoate <=> Demethylmenaquinol + Diphosphate + CO2 (R10757, EC 2.5.1.74). Catalysed by 1,4-dihydroxy-2-naphthoate polyprenyltransferase: GRFL_2502.
(9) Demethylmenaquinol => Menaquinol. Demethylmenaquinol + S-Adenosyl-L-methionine <=> Menaquinol + S-Adenosyl-L-homocysteine (R09736, EC 2.1.1.163). Catalysed by demethylmenaquinone methyltransferase / 2-methoxy-6-polyprenyl-1,4-benzoquinol methylase: GRFL_2201.

Further reactions:
  2-Methoxy-6-all-trans-polyprenyl-1,4-benzoquinol => 5-Methoxy-2-methyl-3-(all-trans-polyprenyl)benzene-1,4-diol. S-Adenosyl-L-methionine + 2-Methoxy-6-all-trans-polyprenyl-1,4-benzoquinol <=> S-Adenosyl-L-homocysteine + 5-Methoxy-2-methyl-3-(all-trans-polyprenyl)benzene-1,4-diol (R09737, EC 2.1.1.201). Catalysed by demethylmenaquinone methyltransferase / 2-methoxy-6-polyprenyl-1,4-benzoquinol methylase: GRFL_2201.
  3-(4-Hydroxyphenyl)pyruvate => Homogentisate. 3-(4-Hydroxyphenyl)pyruvate + Oxygen <=> Homogentisate + CO2 (R02521, EC 1.13.11.27). Catalysed by 4-hydroxyphenylpyruvate dioxygenase: GRFL_1253.
  2-Polyprenyl-6-methoxy-1,4-benzoquinone + S-Adenosyl-L-methionine <=> 2-Polyprenyl-3-methyl-6-methoxy-1,4-benzoquinone + S-Adenosyl-L-homocysteine (R08774). Catalysed by demethylmenaquinone methyltransferase / 2-methoxy-6-polyprenyl-1,4-benzoquinol methylase: GRFL_2201.
